Organism: Streptomyces coelicolor A3 2 CFB NBC 0001, genome GCF_008931305.1 (Actinomycetota); 7 of 9 orthologous groups of one pathway present.

- NadB, Aspartate oxidase (COG0029; EC 1.4.3.16): FQ762_RS17430 (WP_011028946.1, 580 aa)
- NadA, Quinolinate synthase (COG0379; EC 2.5.1.72): FQ762_RS11045 (WP_030869444.1, 394 aa)
- NadC, Nicotinate-nucleotide pyrophosphorylase (COG0157; EC 2.4.2.19): FQ762_RS17425 (WP_003975452.1, 329 aa)
- PncB, Nicotinate phosphoribosyltransferase (COG1488; EC 6.3.4.21): FQ762_RS00795 (WP_011026898.1, 438 aa), FQ762_RS14970 (WP_011028662.1, 448 aa)
- NadD, Nicotinate mononucleotide adenylyltransferase (COG1057; EC 2.7.7.18): FQ762_RS13210 (WP_003976224.1, 238 aa)
- NadE, NAD+ synthase (COG0171; EC 6.3.1.5): FQ762_RS02490 (WP_011027169.1, 276 aa), FQ762_RS11435 (WP_037666705.1, 589 aa)
- PncC, Nicotinamide mononucleotide deamidase (COG1546; EC 3.5.1.42): FQ762_RS29780 (WP_011030436.1, 181 aa)
Not found in this genome: NadR (COG1056), NadR3 (COG3172)

Pathway or system: NAD biosynthesis.
